Target: KRT3
Organism: Homo sapiens
Evidence: text mining, prediction, high-throughput screens or automatic expansion of pathway diagrams; not curated as such by hand
Identifier: P12035
Protein name: Keratin, type II cytoskeletal 3

Text-mined or predicted regulation:
- Transcription factors without a cited paper, each regulates transcription of KRT3: EGR1, FOS, FOXA1, GATA3, STAT1, TFAP2C, ZNF263 [PAZAR, DoRothEA confidence D]